Organism: Spirodela polyrhiza
Source: MapMan bin assignment (MapMan store resource 545)

Genes assigned to this bin (2):
- spipo2g0089200
- spipo28g0011200

MapMan bin: External stimuli response > temperature > heat response > organellar chaperone (Clp-p/Clp-m)
Identifier: 26.4.2.4
Parent bin: External stimuli response > temperature > heat response
